Organism: Mus musculus
Source: Rat Genome Database disease ontology annotations
Evidence codes: ISO sequence orthology

Genes annotated directly (2):
- Rrm2b (ribonucleotide reductase M2 B (TP53 inducible)): ISO from ClinVar PMID:19125351; ISO from CTD PMID:19667227
- Tymp (thymidine phosphorylase): ISO from CTD PMID:16972839

Disease: mitochondrial DNA depletion syndrome 8b
A mitochondrial DNA depletion syndrome that is characterized by ophthalmoplegia, ptosis, gastrointestinal dysmotility, cachexia, peripheral neuropathy, and brain MRI changes, known as the MNGIE phenotype, and has material basis in autosomal recessive homozygous or compound heterozygous mutation in the ribonucleotide reductase M2 B gene on chromosome 8q22.
Identifier: DOID:0070331
Synonyms: familial visceral myopathy, external ophthalmoplegia; familial visceral myopathy, with external ophthalmoplegia; intestinal pseudoobstruction with external ophthalmoplegia; oculogastrointestinal muscular dystrophy
Parent terms: is a autosomal recessive disease; is a oculopharyngeal muscular dystrophy; is a Mitochondrial DNA Depletion Syndrome, MNGIE Type; is a Familial Visceral Myopathy
